Clusters of the STRING functional association network
Organism: Acholeplasma laidlawii PG-8A

Polyamine binding, and ABC-type polyamine transporter activity: potA, ACL_RS02360, ACL_RS02365, ACL_RS02370, potA-2, ACL_RS06355, ACL_RS06360, ACL_RS06365
Mixed, incl. Terpenoid backbone biosynthesis, and Cell death: ACL_RS01100, pksG, ACL_RS02115, atoB, ACL_RS03550, idi, mvaK2, mvaD, mvaK1, ACL_RS03975, indA, mgtA1, ACL_RS07565, lrgB, lrgA, fixB, fixA, caiA
Terpenoid backbone biosynthesis, and Nucleobase catabolic process: ACL_RS01100, pksG, atoB, idi, mvaK2, mvaD, mvaK1, ACL_RS03975, indA, mgtA1, ACL_RS07565
GHMP kinase N-terminal domain, and Coenzyme A metabolic process: ACL_RS01100, idi, mvaK2, mvaD, mvaK1
Electron transfer flavoprotein domain, and Haloacid dehalogenase-like hydrolase: ACL_RS02115, ACL_RS03550, fixB, fixA, caiA
Mixed, incl. Glycerophospholipid metabolism, and Organelle organization: ACL_RS00065, ACL_RS00075, rnmV, spoVG, pth, mfd, ACL_RS00110, tyrB, lacA, ACL_RS00125, cls, ACL_RS00135, pgpA1, ACL_RS01610, ACL_RS07175, priA, fmt, pgpA2, ACL_RS01645, ACL_RS01660, ACL_RS01665, pgsA
Mixed, incl. Hexapeptide repeat, and UvrB, interaction domain: pth, mfd, ACL_RS00110, tyrB, lacA, ACL_RS00125, ACL_RS00135
Ribosome: rpmD, rpmJ, rplM, rpsF, hpf, rpmF, rpsT, rpsU, rpsB, rplS, rpmH
Mixed, incl. LytTr DNA-binding domain, and Regulation of response to stimulus: ACL_RS01610, ACL_RS07175, priA, fmt, ACL_RS01645, ACL_RS01660, ACL_RS01665
Mixed, incl. Type 1 protein exporter, and Metallopeptidase activity: ACL_0225, ACL_RS01140, ACL_RS01145, ACL_RS01155, ampS, ACL_RS01170, sodA, kdtB, mraW1, ACL_RS03735, ACL_RS03740, ACL_RS03745, ACL_RS03750, ACL_RS03760, ACL_RS03765, ACL_RS03770, ACL_RS03775, ACL_RS03780, ACL_RS04175, ACL_RS04180, ACL_RS04185, ACL_RS04190, pepP, coaX, ACL_RS04210, ACL_RS04220, ACL_RS04225, ACL_RS04230, ACL_RS07475, ACL_RS04235, ACL_RS04390, ACL_RS04395, ACL_RS04655, ACL_RS04750, ACL_RS04900, ACL_RS04905, ACL_RS04910, ACL_RS04915, ACL_RS04920, ACL_RS04925, ACL_RS04930, pepT, cdr
Mixed, incl. Type 1 protein exporter, and Organic hydroxy compound metabolic process: sodA, kdtB, mraW1, ACL_RS03735, ACL_RS03740, ACL_RS03745, ACL_RS03750, ACL_RS03760, ACL_RS03765, ACL_RS03770, ACL_RS03775, ACL_RS03780, ACL_RS04175, ACL_RS04180, ACL_RS04185, ACL_RS04190, pepP, coaX, ACL_RS04210, ACL_RS04220, ACL_RS04225, ACL_RS04230, ACL_RS07475, ACL_RS04235, ACL_RS04390, ACL_RS04395, ACL_RS04655, ACL_RS04750, ACL_RS04900, ACL_RS04905, ACL_RS04910, ACL_RS04915, ACL_RS04920, ACL_RS04925, ACL_RS04930, pepT, cdr
Mixed, incl. Organic hydroxy compound metabolic process, and Coenzyme A biosynthetic process: sodA, kdtB, mraW1, ACL_RS03735, ACL_RS03740, ACL_RS03745, ACL_RS03750, ACL_RS03760, ACL_RS03765, ACL_RS03770, ACL_RS03775, ACL_RS03780, ACL_RS04175, ACL_RS04180, ACL_RS04185, ACL_RS04190, pepP, coaX, ACL_RS04210, ACL_RS04220, ACL_RS04225, ACL_RS04230, ACL_RS07475, ACL_RS04235, ACL_RS04750, cdr
Mixed, incl. Rhodanese Homology Domain, and Ketone catabolic process: sodA, mraW1, ACL_RS03735, ACL_RS03740, ACL_RS03745, ACL_RS03750, ACL_RS03760, ACL_RS03765, ACL_RS03770, ACL_RS03775, ACL_RS03780, ACL_RS04210, ACL_RS04750, cdr
Rhodanese Homology Domain, and Metal-sensitive transcriptional repressor: sodA, ACL_RS03735, ACL_RS03740, ACL_RS03745, ACL_RS03750
Mixed, incl. HTH ArsR-type DNA-binding domain, and Response to antibiotic: ACL_RS03760, ACL_RS03765, ACL_RS03770, ACL_RS03775, ACL_RS03780
Mixed, incl. Coenzyme A biosynthetic process, and Peptidase M24: kdtB, ACL_RS04175, ACL_RS04180, ACL_RS04185, ACL_RS04190, pepP, coaX, ACL_RS04220, ACL_RS04225, ACL_RS04230
Peptidase M24, and Type 1 protein exporter: ACL_RS04175, ACL_RS04180, ACL_RS04185, ACL_RS04190, pepP
Type 1 protein exporter, and PmbA/TldA metallopeptidase domain 1: ACL_RS04390, ACL_RS04395, ACL_RS04655, ACL_RS04900, ACL_RS04905, ACL_RS04910, ACL_RS04915, ACL_RS04920, ACL_RS04925, ACL_RS04930, pepT
PmbA/TldA metallopeptidase domain 1, and Type 1 protein exporter: ACL_RS04390, ACL_RS04900, ACL_RS04905, ACL_RS04910, ACL_RS04915
Flavoprotein-like superfamily, and Type 1 protein exporter: ACL_RS01140, ACL_RS01145, ACL_RS01155, ampS, ACL_RS01170
Mixed, incl. Antiporter activity, and HD domain: ACL_RS04430, yqeK, ACL_RS04450, greA, ACL_RS07275, ACL_RS04465, ACL_RS04470, ruvX, alaS, ACL_0907, tlyC, ACL_RS04490, ACL_RS04500, chrA, ACL_RS06585
Mixed, incl. SLBB domain, and Enzyme binding: ACL_RS04430, yqeK, ACL_RS04450, greA, ACL_RS07275, ACL_RS04465, ACL_RS04470, ruvX, alaS, ACL_0907
Mixed, incl. RNA 5-end processing, and Adaptive Immune System: ACL_RS07275, ACL_RS04465, ACL_RS04470, ruvX, alaS
Mixed, incl. tRNA threonylcarbamoyladenosine modification, and Permease family: ACL_RS06695, gcp, rimI, tsaB, tsaE, ACL_RS06725, ACL_RS06730, ACL_RS06735, ACL_RS06740, ACL_RS06745, ACL_RS06750, ACL_RS06755, ACL_RS07480, dacA, ACL_RS06770, hflX, ACL_RS06780, rihC, ACL_RS06800, ACL_RS06805, ACL_RS06810, duS, hslO
Mixed, incl. tRNA threonylcarbamoyladenosine modification, and Adenylate cyclase activity: ACL_RS06695, gcp, rimI, tsaB, tsaE, ACL_RS06725, ACL_RS06730, ACL_RS06735, ACL_RS06740, ACL_RS06745, ACL_RS06750, ACL_RS06755, ACL_RS07480, dacA
Mixed, incl. Adenylate cyclase activity, and NagB/RpiA transferase-like: ACL_RS06730, ACL_RS06735, ACL_RS06740, ACL_RS06745, ACL_RS06750, ACL_RS06755, ACL_RS07480, dacA
tRNA threonylcarbamoyladenosine modification, and S1 domain: gcp, rimI, tsaB, tsaE, ACL_RS06725
Mixed, incl. Permease family, and Periplasmic binding protein/LacI sugar binding domain: ACL_RS06780, rihC, ACL_RS06800, ACL_RS06805, ACL_RS06810, duS, hslO
Mixed, incl. Phosphate ion transport, and Oxidoreductase activity, acting on CH or CH2 groups, disulfide as acceptor: ACL_RS06370, ACL_RS06375, nrdF, nrdE, nrdI, nrdG, nrdD, ACL_RS06405, ACL_RS06410, ACL_RS06415, ACL_RS06420, ACL_RS06425, phoU, pstB, pstA, pstC, pstS, ACL_RS06455, ACL_RS06460, ACL_RS06465
Mixed, incl. Phosphate ion transport, and NAD+ kinase activity: ACL_RS06415, ACL_RS06420, ACL_RS06425, phoU, pstB, pstA, pstC, pstS, ACL_RS06455, ACL_RS06460, ACL_RS06465
Phosphate ion transport: phoU, pstB, pstA, pstC, pstS
Oxidoreductase activity, acting on CH or CH2 groups, disulfide as acceptor, and Organic radical-activating enzymes: ACL_RS06375, nrdF, nrdE, nrdI, nrdG, nrdD
Diaminopimelate metabolic process, and Acetyltransferase (GNAT) domain: ACL_RS03890, ACL_RS03895, dapB, dapA, asd, lysC, lysA, ACL_RS03925, ACL_RS03945, ACL_RS03950
Diaminopimelate metabolic process: dapB, dapA, asd, lysC, lysA
Mixed, incl. Import across plasma membrane, and Periplasmic binding protein-like I: ACL_RS00185, bacA, ACL_RS01865, hpr1, ACL_RS01875, trmB, ACL_RS01885, ACL_RS01890, parE, parC, ACL_RS01915, ACL_RS01920, ACL_RS01925, ACL_RS01930, ACL_RS01935, ACL_RS01945, ACL_RS01950, ACL_RS01960, ACL_RS01965, ACL_RS01970, ptsA, ACL_RS05870, ACL_RS05945, ACL_RS05950, pdo, trxB3, ACL_RS05965, hpr2, ACL_RS05980, ACL_RS05990, ACL_RS05995
Mixed, incl. Import across plasma membrane, and Periplasmic binding protein-like I: ACL_RS00185, bacA, ACL_RS01865, hpr1, ACL_RS01875, trmB, ACL_RS01885, ACL_RS01890, parE, parC, ACL_RS01915, ACL_RS01920, ACL_RS01925, ACL_RS01930, ACL_RS01935, ACL_RS01945, ACL_RS01950, ACL_RS01960, ACL_RS01965, ACL_RS01970, ptsA, ACL_RS05870, hpr2
Mixed, incl. Import across plasma membrane, and Undecaprenyl-diphosphatase activity: ACL_RS00185, bacA, ACL_RS01865, hpr1, ACL_RS01875, trmB, ACL_RS01885, ACL_RS01890, parE, parC, ACL_RS01915, ACL_RS01920, ACL_RS01925, ACL_RS01930, ptsA, ACL_RS05870, hpr2
Mixed, incl. Undecaprenyl-diphosphatase activity, and DNA topoisomerase, type IIA-like domain superfamily: bacA, ACL_RS01865, ACL_RS01875, trmB, ACL_RS01885, ACL_RS01890, parE, parC, ACL_RS01915, ACL_RS01920, ACL_RS01925, ACL_RS01930
Mixed, incl. DNA topoisomerase, type IIA-like domain superfamily, and Uncharacterised protein, DegV family COG1307: parE, parC, ACL_RS01915, ACL_RS01920, ACL_RS01925, ACL_RS01930
Mixed, incl. Membrane assembly, and RNA (guanine-N7)-methylation: ACL_RS01865, ACL_RS01875, trmB, ACL_RS01885, ACL_RS01890
